Organism: Trinickia terrae. Proteins placed by automatic annotation (unreviewed entries).

Sub-pathway: L-leucine from 3-methyl-2-oxobutanoate
Step 1 of 4: 2-isopropylmalate synthase (EC 2.3.3.13). Genes: leuA (FAZ69_29955, A0A4U1HKA1), leuA (FAZ69_11765, A0A4U1I8J6)
  3-methyl-2-oxobutanoate + acetyl-CoA + H2O = (2S)-2-isopropylmalate + CoA + H(+) [RHEA:21524]
Step 2 of 4: 3-isopropylmalate dehydratase (EC 4.2.1.33). Genes: leuC (FAZ69_00065, A0A4U1IEL7), leuD (FAZ69_00070, A0A4U1IET0)
  (2R,3S)-3-isopropylmalate = (2S)-2-isopropylmalate [RHEA:32287]
Step 3 of 4: 3-isopropylmalate dehydrogenase (EC 1.1.1.85). Genes: leuB (FAZ69_00075, A0A4U1IEQ3)
  (2R,3S)-3-isopropylmalate + NAD(+) = 4-methyl-2-oxopentanoate + CO2 + NADH [RHEA:32271]
Step 4 of 4: branched-chain-amino-acid transaminase (EC 2.6.1.42). Genes: ilvE (FAZ69_15895, A0A4U1I3F7)
  L-leucine + 2-oxoglutarate = 4-methyl-2-oxopentanoate + L-glutamate [RHEA:18321]
  L-valine + 2-oxoglutarate = 3-methyl-2-oxobutanoate + L-glutamate [RHEA:24813]
  L-isoleucine + 2-oxoglutarate = (S)-3-methyl-2-oxopentanoate + L-glutamate [RHEA:24801]
Step 4 of 4: branched-chain-amino-acid transaminase (EC 2.6.1.42). Genes: ilvE (FAZ69_12650, A0A4U1I8G4)
  L-isoleucine + 2-oxoglutarate = (S)-3-methyl-2-oxopentanoate + L-glutamate [RHEA:24801]
  L-valine + 2-oxoglutarate = 3-methyl-2-oxobutanoate + L-glutamate [RHEA:24813]
  L-leucine + 2-oxoglutarate = 4-methyl-2-oxopentanoate + L-glutamate [RHEA:18321]

Pathway: L-leucine biosynthesis (amino-acid biosynthesis) in Trinickia terrae.
